# Ptprj
Organism: Mus musculus (translated from human by orthology)
Modification: phosphorylation
Evidence: text mining, prediction, high-throughput screens or automatic expansion of pathway diagrams; not curated as such by hand; the effect may be indirect

Proteins and sites reported downstream:
- Cdh5: Tyr658 [REACH, Sparser; PMID 24583284]
- Ctnnd1: Tyr228 [RLIMS-P; PMID 25386896]
- Fyn: Tyr420 [REACH; PMID 27859601]
- Kdr: Tyr949 [NCI-PID; PMID 12771128, 18936167]; Tyr1173 [NCI-PID; PMID 12771128, 18936167]; Tyr1212 [NCI-PID; PMID 12771128, 18936167]; Tyr1307 [NCI-PID; PMID 12771128, 18936167]
- Lck: Tyr505 [Reactome; PMID 10360179, 11827988, 19290918, 20346773, 21543337]
- Met: Tyr1001 [NCI-PID; PMID 12475979]; Tyr1232 [NCI-PID; PMID 12475979]; Tyr1233 [NCI-PID; PMID 12475979]; Tyr1354 [NCI-PID; PMID 12475979]
- Pdgfrb: Tyr578 [NCI-PID; PMID 10821867]; Tyr580 [NCI-PID; PMID 10821867]; Tyr716 [NCI-PID; PMID 10821867]; Tyr739 [NCI-PID; PMID 10821867]; Tyr1008 [NCI-PID; PMID 10821867]
- Src: Tyr418 [NCI-PID; PMID 10428027, 18936167]; Tyr424 [NCI-PID; PMID 10428027, 18936167]